Pantothenate and CoA biosynthesis in Acyrthosiphon pisum
Subsystem of Path2Models BMID000000140327, a genome-scale metabolic model of Acyrthosiphon pisum. It holds 14 reactions and 9 genes.
The model assigns no subsystems; reactions are grouped by the KEGG pathway of their KEGG reaction, so a group may be only a fragment of its pathway. Arrows are two-way because the pipeline did not curate directions.

- H(+) + uracil + NADPH <=> NADP(+) + 5,6-dihydrouracil in the intracellular. 5,6-Dihydrouracil:NADP+ oxidoreductase (EC 1.3.1.1, 1.3.1.2), encoded by su(r).
- H2O + 5,6-dihydrouracil <=> H(+) + N-carbamoyl-beta-alaninate in the intracellular. 5,6-Dihydrouracil amidohydrolase (EC 3.5.2.2), encoded by CRMP.
- 2 H(+) + H2O + N-carbamoyl-beta-alaninate <=> CO(2) + beta-alanine zwitterion + NH4(+) in the intracellular. N-Carbamoyl-beta-alanine amidohydrolase (EC 3.5.1.6), encoded by LOC100162330.
- H(+) + L-aspartate(1-) <=> CO(2) + beta-alanine zwitterion in the intracellular. L-aspartate 1-carboxy-lyase (beta-alanine-forming) (EC 4.1.1.11, 4.1.1.15), encoded by b.
- H(+) + NADH(2-) + uracil <=> 5,6-dihydrouracil + NAD(+) in the intracellular. 5,6-Dihydrouracil:NAD+ oxidoreductase (EC 1.3.1.1), encoded by su(r).
- 3-methyl-2-oxobutanoate + L-glutamate <=> L-valine zwitterion + 2-oxoglutarate in the intracellular. L-Valine:2-oxoglutarate aminotransferase (EC 2.6.1.42, 2.6.1.6), encoded by Bcat.
- H(+) + CoA + ADP <=> ATP + 3'-dephospho-CoA(2-) in the intracellular. ATP:dephospho-CoA 3'-phosphotransferase (EC 2.7.1.24), encoded by LOC100159484.
- H(+) + ATP + D-pantetheine 4'-phosphate <=> diphosphate(3-) + 3'-dephospho-CoA(2-) in the intracellular. ATP:pantetheine-4'-phosphate adenylyltransferase (EC 2.7.7.3), encoded by LOC100159484.
- H2O + 3'-dephospho-CoA(2-) <=> 2 H(+) + AMP + D-pantetheine 4'-phosphate in the intracellular. Dephospho-CoA nucleotidohydrolase (EC 3.6.1.9), encoded by LOC100159484.
- H(+) + D-pantetheine 4'-phosphate + ADP <=> pantetheine + ATP in the intracellular. ATP:pantothenate 4'-phosphotransferase (EC 2.7.1.33, 2.7.1.34), encoded by fbl or LOC100162362.
- H(+) + diphosphate(3-) + AMP + N-[(R)-4-phosphonatopantothenoyl]-L-cysteinate <=> ATP + (R)-4'-phosphopantothenate + L-cysteine zwitterion in the intracellular. (R)-4'-Phosphopantothenate:L-cysteine ligase (EC 6.3.2.5), encoded by Ppcs.
- (R)-4'-phosphopantothenate + L-cysteine zwitterion + CTP(3-) <=> H(+) + diphosphate(3-) + CMP + N-[(R)-4-phosphonatopantothenoyl]-L-cysteinate in the intracellular. (R)-4'-Phosphopantothenate:L-cysteine ligase (EC 6.3.2.5), encoded by Ppcs.
- H(+) + N-[(R)-4-phosphonatopantothenoyl]-L-cysteinate + ADP <=> ATP + N-[(R)-pantothenoyl]-L-cysteinate in the intracellular. ATP:pantothenate 4'-phosphotransferase (EC 2.7.1.33), encoded by fbl or LOC100162362.
- H(+) + (R)-4'-phosphopantothenate + ADP <=> ATP + (R)-pantothenate in the intracellular. ATP:pantothenate 4'-phosphotransferase (EC 2.7.1.33), encoded by fbl or LOC100162362.